Organism: Grimontia indica. Proteins placed by automatic annotation (unreviewed entries).

Sub-pathway: sn-glycerol 3-phosphate from glycerol
Step 1 of 1: glycerol kinase (EC 2.7.1.30). Genes: glpK (D515_01595, R1GZY6)
  glycerol + ATP = sn-glycerol 3-phosphate + ADP + H(+) [RHEA:21644]

Pathway: glycerol degradation via glycerol kinase pathway (polyol metabolism) in Grimontia indica.
